PlantSEED subsystem: UDP-D-glucuronate, UDP-D-xylose and UDP-D-apiose biosynthesis

Organism: Sorghum bicolor. PlantSEED functional roles with their genes and reactions; genes were assigned by protein similarity to curated Arabidopsis enzymes.

UDP-glucose dehydrogenase (EC 1.1.1.22)
  genes: Sobic.001G084100, Sobic.001G171300, Sobic.001G459800
  H2O + 2 NAD + UDP-glucose <=> 2 NADH + 3 H+ + UDPglucuronate
UDP-glucuronate decarboxylase (EC 4.1.1.35)
  genes: Sobic.001G376501, Sobic.001G418100, Sobic.003G149500, Sobic.003G442300, Sobic.009G112600
  H+ + UDPglucuronate => CO2 + UDP-xylose
UDP-sugar pyrophosphorylase (EC 2.7.7.64)
  genes: Sobic.006G213100, Sobic.007G075500, Sobic.010G251200
  UTP + H+ + beta-L-Arabinose 1-phosphate <=> PPi + UDP-L-ARABINOSE
  PPi + UDPgalacturonate <=> UTP + H+ + D-Galacturonate 1-phosphate
  UTP + H+ + 1-Phospho-alpha-D-glucuronate <=> PPi + UDPglucuronate
UDP-D-apiose synthase (EC 4.1.1.-)
  genes: Sobic.003G442300
  H+ + UDPglucuronate <=> CO2 + UDP-apiose
Inositol oxygenase (EC 1.13.99.1)
  genes: Sobic.010G168800
  O2 + L-Inositol => H2O + H+ + beta-D-Glucuronic acid
Glucuronokinase (EC 2.7.1.43)
  genes: Sobic.008G000400
  ATP + beta-D-Glucuronic acid <=> ADP + H+ + 1-Phospho-alpha-D-glucuronate

Class: Carbohydrates

MetaCyc pathways covered: UDP-α-D-xylose biosynthesis; UDP-α-D-glucuronate biosynthesis (from myo-inositol); UDP-D-apiose biosynthesis (from UDP-D-glucuronate)